Methane metabolism - Weissella tructae WS08
KEGG pathway wce00680
Organism: Weissella tructae WS08 (Prokaryotes > Bacteria > Bacilli > Weissella)
Projected from a reference pathway through KEGG orthologs, so not all of it need apply to this organism.
Only part of this genome's gene assignments is listed here.
Class: Metabolism > Energy metabolism

Methane is metabolized principally by methanotrophs and methanogens in the global carbon cycle. Methanotrophs consume methane as the only source of carbon, while methanogens produce methane as a metabolic byproduct. Methylotrophs, which are microorganisms that can obtain energy for growth by oxidizing one-carbon compounds, such as methanol and methane, are situated between methanotrophs and methanogens. Methanogens can obtain energy for growth by converting a limited number of substrates to methane under anaerobic conditions. Three types of methanogenic pathways are known: CO2 to methane, methanol to methane, and acetate to methane. Methanogens use 2-mercaptoethanesulfonate (CoM; coenzyme M) as the terminal methyl carrier in methanogenesis and have four enzymes for CoM biosynthesis. Coenzyme B-Coenzyme M heterodisulfide reductase (Hdr), requiring for the final reaction steps of methanogenic pathway, is divided into two types: cytoplasmic HdrABC in most methanogens and membrane-bound HdrED in Methanosarcina species. In methanotrophs and methyltrophs methane is oxidized to form formaldehyde, which is at the diverging point for further oxidation to CO2 for energy source and assimilation for biosynthesis. There are three pathways that convert formaldehyde to C2 or C3 compounds: serine pathway, ribulose monophosphate pathway, and xylulose monophosphate pathway. The first two pathways are found in prokaryotes and the third is found in yeast. As a special case of methylotrophs, various amines can be used as carbon sources in trimethylamine metabolism.

Reactions:
* Glycine => L-Serine. 5,10-Methylenetetrahydrofolate + Glycine + H2O <=> Tetrahydrofolate + L-Serine (R00945, EC 2.1.2.1). Catalysed by glycine hydroxymethyltransferase: WS08_1141.
* 2-Phospho-D-glycerate <=> Phosphoenolpyruvate. 2-Phospho-D-glycerate <=> Phosphoenolpyruvate + H2O (R00658, EC 4.2.1.11). Catalysed by enolase 1/2/3: WS08_0197.
* Acetate <=> Acetyl phosphate. ATP + Acetate <=> ADP + Acetyl phosphate (R00315, EC 2.7.2.1). Catalysed by acetate kinase: WS08_0707.
* Acetyl phosphate <=> Acetyl-CoA. Acetyl-CoA + Orthophosphate <=> CoA + Acetyl phosphate (R00230, EC 2.3.1.8). Catalysed by phosphate acetyltransferase: WS08_0204.
* Glycerone phosphate <=> D-Fructose 1,6-bisphosphate. D-Fructose 1,6-bisphosphate <=> Glycerone phosphate + D-Glyceraldehyde 3-phosphate (R01068, EC 4.1.2.13). Catalysed by fructose-bisphosphate aldolase, class II: WS08_0378.
* L-Serine => 5,10-Methylenetetrahydromethanopterin. L-Serine + 5,6,7,8-Tetrahydromethanopterin <=> 5,10-Methylenetetrahydromethanopterin + Glycine + H2O (R09099, EC 2.1.2.1). Catalysed by glycine hydroxymethyltransferase: WS08_1141.
* 2-Phospho-D-glycerate <=> 3-Phospho-D-glycerate (R01518, EC 5.4.2.11). Catalysed by 2,3-bisphosphoglycerate-dependent phosphoglycerate mutase: WS08_0096.
